risedronate pharmacodynamics pathway
Heterocephalus glaber, Rat Genome Database Pathway Ontology annotations

The pathway of risedronate-target interaction and of the biochemical or physiological responses to drug. Risedronate is a nitrogenous bisphosphonate drug used to treat bone diseases. Genetic variations can cause differences in the response of the organism to the drug.

Identifier: PW:0001838
Parent terms: is a nitrogenous bisphosphonate pharmacodynamics pathway; is a risedronate drug pathway
Evidence codes: ISO sequence orthology

Genes annotated directly: ISO from SMPDB (22):
Acat2 Cyp51a1 Dhcr24 Ebp Fdft1 Fdps Ggps1 Hmgcr Hmgcs1 Hsd17b7 Idi1 Lipa Lss Msmo1 Mvd Mvk Nsdhl Pmvk Sc5d Soat1 Sqle Tm7sf2
